Histidine biosynthesis in Buchnera aphidicola APS Acyrthosiphon pisum

Genome GCF_000009605.1 (Gammaproteobacteria); 10 of 11 orthologous groups present.

- PrsA, Phosphoribosylpyrophosphate synthetase (COG0462; EC 2.7.6.1): BU_RS00915 (WP_009874126.1, 315 aa)
  D-ribose 5-phosphate + ATP = 5-phospho-alpha-D-ribose 1-diphosphate + AMP + H(+)
- HisG, ATP phosphoribosyltransferase (COG0040; EC 2.4.2.17): BU_RS00560 (WP_009874054.1, 299 aa)
  1-(5-phospho-beta-D-ribosyl)-ATP + diphosphate = 5-phospho-alpha-D-ribose 1-diphosphate + ATP
- HisI2, Phosphoribosyl-ATP pyrophosphohydrolase (COG0140; EC 3.6.1.31): BU_RS00595 (WP_010895947.1, 215 aa)
  1-(5-phospho-beta-D-ribosyl)-ATP + H2O = 1-(5-phospho-beta-D-ribosyl)-5'-AMP + diphosphate + H(+)
- HisI1, Phosphoribosyl-AMP cyclohydrolase (COG0139; EC 3.5.4.19): BU_RS00595 (WP_010895947.1, 215 aa)
  1-(5-phospho-beta-D-ribosyl)-5'-AMP + H2O = 1-(5-phospho-beta-D-ribosyl)-5-[(5-phospho-beta-D-ribosylamino)methylideneamino]imidazole-4-carboxamide
- HisA, Phosphoribosylformimino-5-aminoimidazole carboxamide ribonucleotide (ProFAR) isomerase (COG0106; EC 5.3.1.16): BU_RS00585 (WP_009874059.1, 246 aa)
  1-(5-phospho-beta-D-ribosyl)-5-[(5-phospho-beta-D-ribosylamino)methylideneamino]imidazole-4-carboxamide = 5-[(5-phospho-1-deoxy-D-ribulos-1-ylimino)methylamino]-1-(5-phospho-beta-D-ribosyl)imidazole-4-carboxamide
- HisF, Imidazole glycerol-phosphate, synthase subunit (COG0107; EC 4.3.2.10): BU_RS00590 (WP_010895946.1, 258 aa)
  5-[(5-phospho-1-deoxy-D-ribulos-1-ylimino)methylamino]-1-(5-phospho-beta-D-ribosyl)imidazole-4-carboxamide + L-glutamine = D-erythro-1-(imidazol-4-yl)glycerol 3-phosphate + 5-amino-1-(5-phospho-beta-D-ribosyl)imidazole-4-carboxamide + L-glutamate + H(+)
- HisH, Imidazole glycerol-phosphate synthase, glutamine amidotransferase subunit (COG0118; EC 4.3.2.10): BU_RS00580 (WP_010895945.1, 196 aa)
  5-[(5-phospho-1-deoxy-D-ribulos-1-ylimino)methylamino]-1-(5-phospho-beta-D-ribosyl)imidazole-4-carboxamide + L-glutamine = D-erythro-1-(imidazol-4-yl)glycerol 3-phosphate + 5-amino-1-(5-phospho-beta-D-ribosyl)imidazole-4-carboxamide + L-glutamate + H(+)
- HisB2, Imidazole glycerol-phosphate dehydratase (COG0131; EC 4.2.1.19): BU_RS00575 (WP_009874057.1, 353 aa)
  D-erythro-1-(imidazol-4-yl)glycerol 3-phosphate = 3-(imidazol-4-yl)-2-oxopropyl phosphate + H2O
- HisB1/GmhB, Histidinol phosphatase, HAD superfamily (COG0241; EC 3.1.3.15): BU_RS00575 (WP_009874057.1, 353 aa)
  L-histidinol phosphate + H2O = L-histidinol + phosphate
- HisD, Histidinol dehydrogenase (COG0141; EC 1.1.1.23): BU_RS00565 (WP_009874055.1, 435 aa)
  L-histidinol + 2 NAD(+) + H2O = L-histidine + 2 NADH + 3 H(+)
Not found in this genome: HIS2 (COG1387)
